Propanoate metabolism - Kocuria rhizophila
KEGG pathway krh00640
Organism: Kocuria rhizophila (Prokaryotes > Bacteria > Actinomycetota > Kocuria)
Projected from a reference pathway through KEGG orthologs, so not all of it need apply to this organism.
Class: Metabolism > Carbohydrate metabolism

Reactions
  Propanoyl-CoA <=> Propenoyl-CoA. Propanoyl-CoA + Oxygen <=> Propenoyl-CoA + Hydrogen peroxide (R12356, EC 1.3.3.6). Catalysed by acyl-CoA oxidase: KRH_16780.
  Propenoyl-CoA <=> 3-Hydroxypropionyl-CoA. 3-Hydroxypropionyl-CoA <=> Propenoyl-CoA + H2O (R03045, EC 4.2.1.17). Catalysed by enoyl-CoA hydratase: echA (KRH_01700).
  3-Oxopropanoate => Acetyl-CoA. 3-Oxopropanoate + CoA + NAD+ <=> Acetyl-CoA + CO2 + NADH + H+ (R00705, EC 1.2.1.18, 1.2.1.27). Catalysed by malonate-semialdehyde dehydrogenase (acetylating) / methylmalonate-semialdehyde dehydrogenase: mmsA (KRH_16540), mmsA (KRH_23280).
  3-Oxopropanoate => Acetyl-CoA. 3-Oxopropanoate + CoA + NADP+ <=> Acetyl-CoA + CO2 + NADPH + H+ (R00706, EC 1.2.1.18). Catalysed by malonate-semialdehyde dehydrogenase (acetylating) / methylmalonate-semialdehyde dehydrogenase: mmsA.
  Propanoyl-CoA => (S)-Methylmalonyl-CoA. ATP + Propanoyl-CoA + HCO3- <=> ADP + Orthophosphate + (S)-Methylmalonyl-CoA (R01859, EC 6.4.1.3). Catalysed by acetyl-CoA/propionyl-CoA/long-chain acyl-CoA carboxylase, biotin carboxylase, biotin carboxyl carrier protein: accA (KRH_16980), accA (KRH_21140); propionyl-CoA/long-chain acyl-CoA carboxylase carboxyl transferase subunit: pccB (KRH_16840).
  Oxaloacetate + Propanoyl-CoA <=> 2-Methylcitrate. 2-Methylcitrate + CoA <=> Propanoyl-CoA + Oxaloacetate + H2O (R00931, EC 2.3.3.5). Catalysed by 2-methylcitrate synthase: prpC (KRH_15320).
  2-Methylcitrate => (Z)-But-2-ene-1,2,3-tricarboxylate. 2-Methylcitrate <=> (Z)-But-2-ene-1,2,3-tricarboxylate + H2O (R04424, EC 4.2.1.79). Catalysed by 2-methylcitrate dehydratase: prpD (KRH_15300).
  (Z)-But-2-ene-1,2,3-tricarboxylate <=> (2S,3R)-3-Hydroxybutane-1,2,3-tricarboxylate. (2S,3R)-3-Hydroxybutane-1,2,3-tricarboxylate <=> (Z)-But-2-ene-1,2,3-tricarboxylate + H2O (R04425, EC 4.2.1.99). Catalysed by aconitate hydratase A / 2-methylisocitrate dehydratase: acn (KRH_14150).
  (2S,3R)-3-Hydroxybutane-1,2,3-tricarboxylate <=> Succinate. (2S,3R)-3-Hydroxybutane-1,2,3-tricarboxylate <=> Pyruvate + Succinate (R00409, EC 4.1.3.30). Catalysed by isocitrate/methylisocitrate lyase: aceA (KRH_02220); methylisocitrate lyase: prpB (KRH_15310).
  Propanoyl-CoA <=> Propionyladenylate. Propionyladenylate + CoA <=> AMP + Propanoyl-CoA (R00926, EC 6.2.1.1, 6.2.1.17). Catalysed by acetyl-CoA synthetase: KRH_01830, acs (KRH_04560); propionyl-CoA synthetase: prpE (KRH_15280).
  Propionyladenylate <=> Propanoate. ATP + Propanoate <=> Diphosphate + Propionyladenylate (R01354, EC 6.2.1.1, 6.2.1.17). Catalysed by acetyl-CoA synthetase: KRH_01830, acs; propionyl-CoA synthetase: prpE.
  Propanoyl phosphate <=> Propanoyl-CoA. Propanoyl-CoA + Orthophosphate <=> Propanoyl phosphate + CoA (R00921, EC 2.3.1.8). Catalysed by phosphate acetyltransferase: pta (KRH_01510).
  Thiamin diphosphate + 2-Oxobutanoate => 2-(alpha-Hydroxypropyl)thiamine diphosphate. 2-Oxobutanoate + Thiamin diphosphate <=> 2-(alpha-Hydroxypropyl)thiamine diphosphate + CO2 (R10996, EC 1.2.4.4). Catalysed by 2-oxoisovalerate dehydrogenase E1 component subunit alpha: KRH_03440, KRH_21250; 2-oxoisovalerate dehydrogenase E1 component subunit beta: KRH_03450, KRH_21260.
  2-(alpha-Hydroxypropyl)thiamine diphosphate + Enzyme N6-(lipoyl)lysine <=> Enzyme N6-(S-propyldihydrolipoyl)lysine + Thiamin diphosphate (R10997, EC 1.2.4.4). Catalysed by 2-oxoisovalerate dehydrogenase E1 component subunit alpha: KRH_03440, KRH_21250; 2-oxoisovalerate dehydrogenase E1 component subunit beta: KRH_03450, KRH_21260.
  Enzyme N6-(S-propyldihydrolipoyl)lysine => Enzyme N6-(dihydrolipoyl)lysine + Propanoyl-CoA. Propanoyl-CoA + Enzyme N6-(dihydrolipoyl)lysine <=> CoA + Enzyme N6-(S-propyldihydrolipoyl)lysine (R10998, EC 2.3.1.168). Catalysed by 2-oxoisovalerate dehydrogenase E2 component (dihydrolipoyl transacylase): KRH_03460, KRH_21270.
  Enzyme N6-(dihydrolipoyl)lysine => Enzyme N6-(lipoyl)lysine. Enzyme N6-(dihydrolipoyl)lysine + NAD+ <=> Enzyme N6-(lipoyl)lysine + NADH + H+ (R07618, EC 1.8.1.4). Catalysed by dihydrolipoyl dehydrogenase: lpd (KRH_14410).
  Propanoate <=> Propanoyl phosphate. ATP + Propanoate <=> ADP + Propanoyl phosphate (R01353, EC 2.7.2.1). Catalysed by acetate kinase: ackA (KRH_01500).
  beta-Alanine <=> 3-Oxopropanoate. beta-Alanine + 2-Oxoglutarate <=> 3-Oxopropanoate + L-Glutamate (R00908, EC 2.6.1.19). Catalysed by 4-aminobutyrate aminotransferase / (S)-3-amino-2-methylpropionate transaminase / 5-aminovalerate transaminase: gabT (KRH_19490).
  Acetyl-CoA => Malonyl-CoA. ATP + Acetyl-CoA + HCO3- <=> ADP + Orthophosphate + Malonyl-CoA (R00742, EC 6.4.1.2). Catalysed by acetyl-CoA/propionyl-CoA/long-chain acyl-CoA carboxylase, biotin carboxylase, biotin carboxyl carrier protein: accA.
  (S)-Methylmalonate semialdehyde => Propanoyl-CoA. (S)-Methylmalonate semialdehyde + CoA + NAD+ <=> Propanoyl-CoA + CO2 + NADH + H+ (R00935, EC 1.2.1.27). Catalysed by malonate-semialdehyde dehydrogenase (acetylating) / methylmalonate-semialdehyde dehydrogenase: mmsA.
  Succinate <=> Succinyl-CoA. ATP + Succinate + CoA <=> ADP + Orthophosphate + Succinyl-CoA (R00405, EC 6.2.1.5). Catalysed by succinyl-CoA synthetase alpha subunit: sucD (KRH_18170); succinyl-CoA synthetase beta subunit: sucC (KRH_18180).
  2-Hydroxybutanoic acid <=> 2-Oxobutanoate. 2-Hydroxybutanoic acid + NAD+ <=> 2-Oxobutanoate + NADH + H+ (R01000, EC 1.1.1.27). Catalysed by L-lactate dehydrogenase: ldh (KRH_05010).

Modules complete in this genome
  Methylcitrate cycle (M00982)
